Peptidyl-diphthamide biosynthesis in Wickerhamiella sorbophila

Class: Protein modification. Proteins placed by automatic annotation (unreviewed entries).

Member: 2-(3-amino-3-carboxypropyl)histidine synthase (EC 2.5.1.108). Genes: B9G98_00146 (A0A2T0FC03)
  L-histidyl-[translation elongation factor 2] + S-adenosyl-L-methionine = 2-[(3S)-amino-3-carboxypropyl]-L-histidyl-[translation elongation factor 2] + S-methyl-5'-thioadenosine + H(+) [RHEA:36783]
Member: diphthine methyl ester synthase (EC 2.1.1.314). Genes: B9G98_01927 (A0A2T0FH70)
  2-[(3S)-amino-3-carboxypropyl]-L-histidyl-[translation elongation factor 2] + 4 S-adenosyl-L-methionine = diphthine methyl ester-[translation elongation factor 2] + 4 S-adenosyl-L-homocysteine + 3 H(+) [RHEA:42652]
Other members. Genes: B9G98_01524 (A0A2T0FFZ8), B9G98_02288 (A0A2T0FI46)
